A KEGG organism pathway
Organism: Acidilutibacter cellobiosedens (Prokaryotes > Bacteria > other Bacillota > Acidilutibacter)
The steps and any description are KEGG's general ones. This genome's genes are matched to them by orthology.

Reactions:
* UDP-N-acetyl-alpha-D-glucosamine => UDP-N-acetyl-3-(1-carboxyvinyl)-D-glucosamine. Phosphoenolpyruvate + UDP-N-acetyl-alpha-D-glucosamine <=> UDP-N-acetyl-3-(1-carboxyvinyl)-D-glucosamine + Orthophosphate (R00660, EC 2.5.1.7). Catalysed by UDP-N-acetylglucosamine 1-carboxyvinyltransferase: EQM13_17805, murA (EQM13_03270), murA (EQM13_11045).
* UDP-N-acetyl-3-(1-carboxyvinyl)-D-glucosamine => UDP-N-acetylmuramate. UDP-N-acetylmuramate + NAD+ <=> UDP-N-acetyl-3-(1-carboxyvinyl)-D-glucosamine + NADH + H+ (R03191, EC 1.3.1.98). Catalysed by UDP-N-acetylmuramate dehydrogenase: murB (EQM13_04690).
* UDP-N-acetylmuramate => UDP-N-acetylmuramoyl-L-alanine. ATP + UDP-N-acetylmuramate + L-Alanine <=> ADP + Orthophosphate + UDP-N-acetylmuramoyl-L-alanine (R03193, EC 6.3.2.8). Catalysed by UDP-N-acetylmuramate--alanine ligase: EQM13_14975.
* UDP-N-acetylmuramoyl-L-alanine => UDP-N-acetylmuramoyl-L-alanyl-D-glutamate. ATP + UDP-N-acetylmuramoyl-L-alanine + D-Glutamate <=> ADP + Orthophosphate + UDP-N-acetylmuramoyl-L-alanyl-D-glutamate (R02783, EC 6.3.2.9). Catalysed by UDP-N-acetylmuramoylalanine--D-glutamate ligase: EQM13_11060.
* UDP-N-acetylmuramoyl-L-alanyl-gamma-D-glutamyl-L-lysine + D-Alanyl-D-alanine => UDPMurNAc(oyl-L-Ala-D-gamma-Glu-L-Lys-D-Ala-D-Ala). ATP + UDP-N-acetylmuramoyl-L-alanyl-gamma-D-glutamyl-L-lysine + D-Alanyl-D-alanine <=> ADP + Orthophosphate + UDPMurNAc(oyl-L-Ala-D-gamma-Glu-L-Lys-D-Ala-D-Ala) (R04573, EC 6.3.2.10). Catalysed by UDP-N-acetylmuramoyl-tripeptide--D-alanyl-D-alanine ligase: EQM13_12950.
* UDPMurNAc(oyl-L-Ala-D-gamma-Glu-L-Lys-D-Ala-D-Ala) + di-trans,poly-cis-Undecaprenyl phosphate => MurAc(oyl-L-Ala-D-gamma-Glu-L-Lys-D-Ala-D-Ala)-diphospho-undecaprenol. UDPMurNAc(oyl-L-Ala-D-gamma-Glu-L-Lys-D-Ala-D-Ala) + di-trans,poly-cis-Undecaprenyl phosphate <=> UMP + MurAc(oyl-L-Ala-D-gamma-Glu-L-Lys-D-Ala-D-Ala)-diphospho-undecaprenol (R05629, EC 2.7.8.13). Catalysed by phospho-N-acetylmuramoyl-pentapeptide-transferase: EQM13_11065.
* MurAc(oyl-L-Ala-D-gamma-Glu-L-Lys-D-Ala-D-Ala)-diphospho-undecaprenol => Undecaprenyl-diphospho-N-acetylmuramoyl-(N-acetylglucosamine)-L-alanyl-gamma-D-glutamyl-L-lysyl-D-alanyl-D-alanine. MurAc(oyl-L-Ala-D-gamma-Glu-L-Lys-D-Ala-D-Ala)-diphospho-undecaprenol + UDP-N-acetyl-alpha-D-glucosamine <=> Undecaprenyl-diphospho-N-acetylmuramoyl-(N-acetylglucosamine)-L-alanyl-gamma-D-glutamyl-L-lysyl-D-alanyl-D-alanine + UDP (R05662, EC 2.4.1.227). Catalysed by UDP-N-acetylglucosamine--N-acetylmuramyl-(pentapeptide) pyrophosphoryl-undecaprenol N-acetylglucosamine transferase: murG (EQM13_11050).
* UDP-N-acetylmuramoyl-L-alanyl-D-glutamate => UDP-N-acetylmuramoyl-L-alanyl-gamma-D-glutamyl-meso-2,6-diaminopimelate. ATP + UDP-N-acetylmuramoyl-L-alanyl-D-glutamate + meso-2,6-Diaminoheptanedioate <=> ADP + Orthophosphate + UDP-N-acetylmuramoyl-L-alanyl-gamma-D-glutamyl-meso-2,6-diaminopimelate (R02788, EC 6.3.2.13). Catalysed by UDP-N-acetylmuramoyl-L-alanyl-D-glutamate--2,6-diaminopimelate ligase: EQM13_11070.
* UDP-N-acetylmuramoyl-L-alanyl-gamma-D-glutamyl-meso-2,6-diaminopimelate + D-Alanyl-D-alanine => UDP-N-acetylmuramoyl-L-alanyl-D-glutamyl-6-carboxy-L-lysyl-D-alanyl-D-alanine. ATP + UDP-N-acetylmuramoyl-L-alanyl-gamma-D-glutamyl-meso-2,6-diaminopimelate + D-Alanyl-D-alanine <=> ADP + Orthophosphate + UDP-N-acetylmuramoyl-L-alanyl-D-glutamyl-6-carboxy-L-lysyl-D-alanyl-D-alanine (R04617, EC 6.3.2.10). Catalysed by UDP-N-acetylmuramoyl-tripeptide--D-alanyl-D-alanine ligase: EQM13_12950.
* UDP-N-acetylmuramoyl-L-alanyl-D-glutamyl-6-carboxy-L-lysyl-D-alanyl-D-alanine + di-trans,poly-cis-Undecaprenyl phosphate => Undecaprenyl-diphospho-N-acetylmuramoyl-L-alanyl-D-glutamyl-meso-2,6-diaminopimeloyl-D-alanyl-D-alanine. UDP-N-acetylmuramoyl-L-alanyl-D-glutamyl-6-carboxy-L-lysyl-D-alanyl-D-alanine + di-trans,poly-cis-Undecaprenyl phosphate <=> UMP + Undecaprenyl-diphospho-N-acetylmuramoyl-L-alanyl-D-glutamyl-meso-2,6-diaminopimeloyl-D-alanyl-D-alanine (R05630, EC 2.7.8.13). Catalysed by phospho-N-acetylmuramoyl-pentapeptide-transferase: EQM13_11065.
* Undecaprenyl-diphospho-N-acetylmuramoyl-L-alanyl-D-glutamyl-meso-2,6-diaminopimeloyl-D-alanyl-D-alanine => Undecaprenyl-diphospho-N-acetylmuramoyl-(N-acetylglucosamine)-L-alanyl-D-glutamyl-meso-2,6-diaminopimeloyl-D-alanyl-D-alanine. Undecaprenyl-diphospho-N-acetylmuramoyl-L-alanyl-D-glutamyl-meso-2,6-diaminopimeloyl-D-alanyl-D-alanine + UDP-N-acetyl-alpha-D-glucosamine <=> Undecaprenyl-diphospho-N-acetylmuramoyl-(N-acetylglucosamine)-L-alanyl-D-glutamyl-meso-2,6-diaminopimeloyl-D-alanyl-D-alanine + UDP (R05032, EC 2.4.1.227). Catalysed by UDP-N-acetylglucosamine--N-acetylmuramyl-(pentapeptide) pyrophosphoryl-undecaprenol N-acetylglucosamine transferase: murG.
* UDP-N-acetyl-3-(1-carboxyvinyl)-D-glucosamine => UDP-N-acetylmuramate. UDP-N-acetylmuramate + NADP+ <=> UDP-N-acetyl-3-(1-carboxyvinyl)-D-glucosamine + NADPH + H+ (R03192, EC 1.3.1.98). Catalysed by UDP-N-acetylmuramate dehydrogenase: murB.
* D-Alanine <=> D-Alanyl-D-alanine. ATP + 2 D-Alanine <=> ADP + Orthophosphate + D-Alanyl-D-alanine (R01150, EC 6.3.2.4). Catalysed by D-alanine-D-alanine ligase: EQM13_03625, EQM13_08600, EQM13_12945.
* trans,trans-Farnesyl diphosphate => di-trans,poly-cis-Undecaprenyl diphosphate. trans,trans-Farnesyl diphosphate + 8 Isopentenyl diphosphate <=> di-trans,poly-cis-Undecaprenyl diphosphate + 8 Diphosphate (R06447, EC 2.5.1.31). Catalysed by undecaprenyl diphosphate synthase: EQM13_08625, uppS (EQM13_12520).
* di-trans,poly-cis-Undecaprenyl diphosphate => di-trans,poly-cis-Undecaprenyl phosphate. di-trans,poly-cis-Undecaprenyl diphosphate + H2O <=> di-trans,poly-cis-Undecaprenyl phosphate + Orthophosphate (R05627, EC 3.6.1.27). Catalysed by undecaprenyl-diphosphatase: EQM13_00790, EQM13_00480; undecaprenyl-diphosphatase: EQM13_13265.

Other genes on the map:
* EQM13_11210: PBP1A family penicillin-binding protein [K05366; EC 2.4.99.28, 3.4.16.4]
* EQM13_11735: penicillin-binding protein [K05515; EC 3.4.16.4]
* EQM13_10765: hypothetical protein [K05515; EC 3.4.16.4]
* EQM13_11075: stage V sporulation protein D [K08384]
* EQM13_12500: penicillin-binding protein A [K05364]
* EQM13_05825: D-alanyl-D-alanine carboxypeptidase [K07258; EC 3.4.16.4]
* EQM13_09085: D-alanyl-D-alanine carboxypeptidase [K07258; EC 3.4.16.4]
* EQM13_09115: D-alanyl-D-alanine carboxypeptidase [K07258; EC 3.4.16.4]
* EQM13_11640: D-alanyl-D-alanine carboxypeptidase [K07258; EC 3.4.16.4]

This pathway is Peptidoglycan biosynthesis - Acidilutibacter cellobiosedens.
KEGG pathway spoa00550
Class: Metabolism > Glycan biosynthesis and metabolism

Peptidoglycan is a macromolecule made of long aminosugar strands cross-linked by short peptides. It forms the cell wall in bacteria surrounding the cytoplasmic membrane. The glycan strands are typically comprised of repeating N-acetylglucosamine (GlcNAc) and N-acetylmuramic acid (MurNAc) disaccharides. Each MurNAc is linked to a peptide of three to five amino acid residues. Disaccharide subunits are first assembled on the cytoplasmic side of the bacterial membrane on a polyisoprenoid anchor (lipid I and II). Polymerization of disaccharide subunits by transglycosylases and cross-linking of glycan strands by transpeptidases occur on the other side of the membrane. Bacterial cell wall biosynthesis inhibitors form a major class of antibiotics.
